Organism: Pseudonaja textilis. Proteins placed by automatic annotation (unreviewed entries).

Other members. Genes: UBA2 (A0A670YCL6), PIAS2 (A0A670YKP2), PIAS4 (A0A670Z524), PIAS1 (A0A670ZHZ7), PIAS3 (A0A670ZSR6)

Pathway: protein sumoylation (protein modification) in Pseudonaja textilis.
